Organism: Zea mays
Source: MapMan bin assignment (MapMan store resource 537)

Remodeling factor (2):
- LOC541963 (chromatin complex subunit A101)
- LOC100273981 (uncharacterized LOC100273981)

Methyltransferase (2):
LOC103632028, LOC542082

Regulatory cofactor (3):
- LOC103632186 (E3 ubiquitin-protein ligase ORTHRUS 2)
- LOC100501293 (uncharacterized LOC100501293)
- LOC100384551 (uncharacterized LOC100384551)

Chromomethylase (2):
- met2 (DNA methyltransferase2)
- met5 (DNA methyl transferase5)

ASI1-AIPP1-EDM2 silencing regulator complex (6):
- LOC103646173 (RNA-binding region RNP-1)
- LOC103647182 (protein ENHANCED DOWNY MILDEW 2)
- LOC103654479 (Protein ENHANCED DOWNY MILDEW 2)
- LOC100191737 (uncharacterized LOC100191737)
- LOC100191231 (uncharacterized LOC100191231)
- LOC100381483 (RNA-binding (RRM/RBD/RNP motifs) family protein)

BRAT1-BRP1 anti-silencing regulator complex (3):
- Zm00001d043928
- LOC541979 (bromodomain protein 103)
- LOC103652548 (uncharacterized LOC103652548)

BAH-PHD-CPL silencing regulator complex (8):
LOC103637710, LOC100382420, LOC100304282, LOC103629382, LOC100383723, LOC103637577, LOC103638903, LOC100285236

MapMan bin: Chromatin organisation > DNA methylation > RNA-independent DNA methylation
Identifier: 12.5.2
Parent bin: Chromatin organisation > DNA methylation
Child terms with annotated genes: Chromatin organisation > DNA methylation > RNA-independent DNA methylation > chromatin remodeling factor (DDM1) (2); Chromatin organisation > DNA methylation > RNA-independent DNA methylation > DNA methyltransferase (MET) (2); Chromatin organisation > DNA methylation > RNA-independent DNA methylation > regulatory cofactor (ORTH/VIM) (3); Chromatin organisation > DNA methylation > RNA-independent DNA methylation > DNA chromomethylase (CMT) (2); Chromatin organisation > DNA methylation > RNA-independent DNA methylation > ASI1-AIPP1-EDM2 chromatin silencing regulator complex (6); Chromatin organisation > DNA methylation > RNA-independent DNA methylation > BRAT1-BRP1 anti-silencing regulator complex (3); Chromatin organisation > DNA methylation > RNA-independent DNA methylation > BAH-PHD-CPL chromatin silencing regulator complex (8)
